Pathway: Biotin metabolism - Gloeomargaritales cyanobacterium VI4D9
KEGG pathway gcy00780
Organism: Gloeomargaritales cyanobacterium VI4D9 (Prokaryotes > Bacteria > Cyanobacteriota > unclassified Gloeomargaritales)
Projected from a reference pathway through KEGG orthologs, so not all of it need apply to this organism.
Only part of this genome's gene assignments is listed here.
Class: Metabolism > Metabolism of cofactors and vitamins

Biotin biosynthesis, BioU pathway, pimeloyl-ACP/CoA => biotin (module M00950, complete in this genome)
1. Pimeloyl-[acyl-carrier protein] => 8-Amino-7-oxononanoate. Pimeloyl-[acyl-carrier protein] + L-Alanine <=> 8-Amino-7-oxononanoate + Acyl-carrier protein + CO2 (R10124, EC 2.3.1.47). Catalysed by 8-amino-7-oxononanoate synthase: LQF76_13150.
2. New starting compound: Pimeloyl-CoA => 8-Amino-7-oxononanoate. Pimeloyl-CoA + L-Alanine <=> 8-Amino-7-oxononanoate + CoA + CO2 (R03210, EC 2.3.1.47). Catalysed by 8-amino-7-oxononanoate synthase: LQF76_13150.
3. 8-Amino-7-oxononanoate => 8-Amino-7-(carboxyamino)nonanoate. 8-Amino-7-oxononanoate + Protein lysine + CO2 <=> 8-Amino-7-(carboxyamino)nonanoate + [Protein]-(S)-2-amino-6-oxohexanoate (R12935, EC 2.6.1.121). Catalysed by 8-amino-7-oxononanoate carboxylating dehydrogenase: LQF76_09660.
4. 8-Amino-7-(carboxyamino)nonanoate => Dethiobiotin. 8-Amino-7-(carboxyamino)nonanoate + ATP <=> Dethiobiotin + ADP + Orthophosphate (R12934, EC 6.3.3.3). Catalysed by dethiobiotin synthetase: bioD (LQF76_12710).
5. Dethiobiotin => Biotin. Dethiobiotin + Sulfur donor + 2 S-Adenosyl-L-methionine + 2 e- + 2 H+ <=> Biotin + 2 L-Methionine + 2 5'-Deoxyadenosine (R01078, EC 2.8.1.6). Catalysed by biotin synthase: bioB (LQF76_08225), hydE (LQF76_13235).

Pimeloyl-ACP biosynthesis, BioC-BioH pathway, malonyl-ACP => pimeloyl-ACP (module M00572, partly present)
1. Malonyl-[acyl-carrier protein] => Malonyl-[acp] methyl ester. Reaction R09543.
2. Malonyl-[acp] methyl ester => 3-Ketoglutaryl-[acp] methyl ester. Malonyl-[acp] methyl ester + Malonyl-[acyl-carrier protein] <=> 3-Ketoglutaryl-[acp] methyl ester + CO2 + Acyl-carrier protein (R10115, EC 2.3.1.179). Catalysed by 3-oxoacyl-[acyl-carrier-protein] synthase II: fabF (LQF76_00410), LQF76_08850.
3. 3-Ketoglutaryl-[acp] methyl ester => 3-Hydroxyglutaryl-[acp] methyl ester. 3-Ketoglutaryl-[acp] methyl ester + NADPH + H+ <=> 3-Hydroxyglutaryl-[acp] methyl ester + NADP+ (R10116, EC 1.1.1.100). Catalysed by 3-oxoacyl-[acyl-carrier protein] reductase: fabG (LQF76_09325).
4. 3-Hydroxyglutaryl-[acp] methyl ester => Enoylglutaryl-[acp] methyl ester. 3-Hydroxyglutaryl-[acp] methyl ester <=> Enoylglutaryl-[acp] methyl ester + H2O (R10117, EC 4.2.1.59). Catalysed by 3-hydroxyacyl-[acyl-carrier-protein] dehydratase: fabZ (LQF76_05425).
5. Enoylglutaryl-[acp] methyl ester => Glutaryl-[acp] methyl ester. Enoylglutaryl-[acp] methyl ester + NADPH + H+ <=> Glutaryl-[acp] methyl ester + NADP+ (R10118, EC 1.3.1.10). Catalysed by enoyl-[acyl-carrier protein] reductase I: fabI (LQF76_01660).
6. Glutaryl-[acp] methyl ester => 3-Ketopimeloyl-[acp] methyl ester. Glutaryl-[acp] methyl ester + Malonyl-[acyl-carrier protein] <=> 3-Ketopimeloyl-[acp] methyl ester + CO2 + Acyl-carrier protein (R10119, EC 2.3.1.179). Catalysed by 3-oxoacyl-[acyl-carrier-protein] synthase II: fabF, LQF76_08850.
7. 3-Ketopimeloyl-[acp] methyl ester => 3-Hydroxypimeloyl-[acp] methyl ester. 3-Ketopimeloyl-[acp] methyl ester + NADPH + H+ <=> 3-Hydroxypimeloyl-[acp] methyl ester + NADP+ (R10120, EC 1.1.1.100). Catalysed by 3-oxoacyl-[acyl-carrier protein] reductase: fabG.
8. 3-Hydroxypimeloyl-[acp] methyl ester => Enoylpimeloyl-[acp] methyl ester. 3-Hydroxypimeloyl-[acp] methyl ester <=> Enoylpimeloyl-[acp] methyl ester + H2O (R10121, EC 4.2.1.59). Catalysed by 3-hydroxyacyl-[acyl-carrier-protein] dehydratase: fabZ.
9. Enoylpimeloyl-[acp] methyl ester => Pimeloyl-[acyl-carrier protein] methyl ester. Enoylpimeloyl-[acp] methyl ester + NADPH + H+ <=> Pimeloyl-[acyl-carrier protein] methyl ester + NADP+ (R10122, EC 1.3.1.10). Catalysed by enoyl-[acyl-carrier protein] reductase I: fabI.
10. Pimeloyl-[acyl-carrier protein] methyl ester => Pimeloyl-[acyl-carrier protein]. Reaction R09725.

Further reactions
7,8-Diaminononanoate => Dethiobiotin. ATP + 7,8-Diaminononanoate + CO2 <=> ADP + Orthophosphate + Dethiobiotin (R03182, EC 6.3.3.3). Catalysed by dethiobiotin synthetase: bioD.
Biotin => Biotinyl-5'-AMP. ATP + Biotin <=> Diphosphate + Biotinyl-5'-AMP (R01074, EC 6.3.4.15). Catalysed by BirA family transcriptional regulator, biotin operon repressor / biotin---[acetyl-CoA-carboxylase] ligase: LQF76_14405.
Biotinyl-5'-AMP => Holo-[carboxylase]. Biotinyl-5'-AMP + Apo-[carboxylase] <=> AMP + Holo-[carboxylase] (R05145, EC 6.3.4.15). Catalysed by BirA family transcriptional regulator, biotin operon repressor / biotin---[acetyl-CoA-carboxylase] ligase: LQF76_14405.

Modules complete in this genome
Biotin biosynthesis, BioU pathway, pimeloyl-ACP/CoA => biotin (M00950)
